MapMan bin: Chromatin organisation > DNA methylation > RNA-independent DNA methylation > regulatory cofactor (ORTH/VIM)
Species: Malus domestica
Database: MapMan bin assignment (PLAZA 5.0)
Identifier: 12.5.2.3
Parent bin: Chromatin organisation > DNA methylation > RNA-independent DNA methylation

Genes assigned to this bin (1):
- MD14G1146900
